Chlorocyclohexane and chlorobenzene degradation - Anabaena cylindrica
KEGG pathway acy00361
Organism: Anabaena cylindrica (Prokaryotes > Bacteria > Cyanobacteriota > Anabaena)
The steps and any description are KEGG's general ones. This genome's genes are matched to them by orthology.
Class: Metabolism > Xenobiotics biodegradation and metabolism

## Reactions
- 2,5-Dichloro-carboxymethylenebut-2-en-4-olide => 2,5-Dichloro-4-oxohex-2-enedioate. 2,5-Dichloro-carboxymethylenebut-2-en-4-olide + H2O <=> 2,5-Dichloro-4-oxohex-2-enedioate (R06835, EC 3.1.1.45). Catalysed by carboxymethylenebutenolidase: Anacy_1471, Anacy_5196.
- cis-2-Chloro-4-carboxymethylenebut-2-en-1,4-olide => 2-Chloromaleylacetate. cis-2-Chloro-4-carboxymethylenebut-2-en-1,4-olide + H2O <=> 2-Chloromaleylacetate (R05511, EC 3.1.1.45). Catalysed by carboxymethylenebutenolidase: Anacy_1471, Anacy_5196.
- trans-4-Carboxymethylenebut-2-en-4-olide => 2-Maleylacetate. trans-4-Carboxymethylenebut-2-en-4-olide + H2O <=> 2-Maleylacetate (R06838, EC 3.1.1.45). Catalysed by carboxymethylenebutenolidase: Anacy_1471, Anacy_5196.
- cis-4-Carboxymethylenebut-2-en-4-olide => 2-Maleylacetate. cis-4-Carboxymethylenebut-2-en-4-olide + H2O <=> 2-Maleylacetate (R03893, EC 3.1.1.45). Catalysed by carboxymethylenebutenolidase: Anacy_1471, Anacy_5196.
- Protoanemonin => cis-Acetylacrylate. Protoanemonin + H2O <=> cis-Acetylacrylate (R05510, EC 3.1.1.45). Catalysed by carboxymethylenebutenolidase: Anacy_1471, Anacy_5196.
- 2,3,5-Trichlorodienelactone => 2,3,5-Trichloromaleylacetate. 2,3,5-Trichlorodienelactone + H2O <=> 2,3,5-Trichloromaleylacetate (R09136, EC 3.1.1.45). Catalysed by carboxymethylenebutenolidase: Anacy_1471, Anacy_5196.
